Protoporphyrin-IX biosynthesis in Cryptococcus deneoformans JEC21

Class: Porphyrin-containing compound metabolism. Proteins placed by automatic annotation (unreviewed entries).

Sub-pathway: 5-aminolevulinate from glycine
Step 1 of 1: 5-aminolevulinate synthase (EC 2.3.1.37). Genes: CNB04260 (Q5KLS2)
  succinyl-CoA + glycine + H(+) = 5-aminolevulinate + CO2 + CoA [RHEA:12921]

Sub-pathway: coproporphyrinogen-III from 5-aminolevulinate
Step 1 of 4: porphobilinogen synthase (EC 4.2.1.24). Genes: CNA03580 (Q5KP99)
  2 5-aminolevulinate = porphobilinogen + 2 H2O + H(+) [RHEA:24064]
Step 4 of 4: uroporphyrinogen decarboxylase (EC 4.1.1.37). Genes: CNB00030 (Q5KMY7)
  uroporphyrinogen III + 4 H(+) = coproporphyrinogen III + 4 CO2 [RHEA:19865]

Sub-pathway: protoporphyrin-IX from protoporphyrinogen-IX
Step 1 of 1: protoporphyrinogen oxidase (EC 1.3.3.4). Genes: CNG03820 (Q5KDI9)
  protoporphyrinogen IX + 3 O2 = protoporphyrin IX + 3 H2O2 [RHEA:25576]

Not placed at a step:
Other members. Genes: CNK02510 (Q5K9B7), CNE00980 (Q5KH76)
